# Mycolic acid biosynthesis - Clostridium kluyveri DSM 555
KEGG pathway ckl00074
Organism: Clostridium kluyveri DSM 555 (Prokaryotes > Bacteria > Clostridia > Clostridium)
Derived from the reference map by orthology, which does not show that the pathway is active here.
Class: Metabolism > Lipid metabolism

Mycolic acids are alpha-alkyl, beta-hydroxy long-chain fatty acids, which are essential components of the cell walls of mycobacteria and related bacteria such as Nocardia and Rhodococcus. The structures of mycolic acids are composed of a meromycolic chain and an alpha-branch. Functional groups and carbon chain lengths vary depending on the genus, species and strain levels of bacteria. Corynebacteria also synthesize mycolic acids, called corynomycolic acids, which are shorter and less modified than mycobacterial mycolic acids. In mycobacteria, the biosynthetic pathway starts with de novo synthesis and elongation of fatty acids by FAS I and FAS II, respectively. FAS II products undergo further elongation, desaturation and modification to produce meromycolic acids, while carboxylation of very-long-chain acyl-CoA further elongated by FAS I yields carboxyacyl-CoA (alpha-branch). Mycolic beta-ketoester formed by condensation of the activated meromycolic chain and the carboxylated acyl chain, upon reduction, leads to the mature mycolate, TMM (trehalose monomycolate). Mycolyltransferase (Ag85) then catalyzes the transfer of a mycolate from TMM to the cell wall arabinogalactan and to other TMMs to form mAGP and TDM (trehalose dimycolate), respectively.

Reactions:
- Malonyl-CoA + Acyl-carrier protein => Malonyl-[acyl-carrier protein]. Malonyl-CoA + Acyl-carrier protein <=> CoA + Malonyl-[acyl-carrier protein] (R01626, EC 2.3.1.39). Catalysed by [acyl-carrier-protein] S-malonyltransferase: fabD (CKL_0105), CKL_1732, CKL_2356.
- Apo-[acyl-carrier protein] => Acyl-carrier protein. CoA + Apo-[acyl-carrier protein] <=> Adenosine 3',5'-bisphosphate + Acyl-carrier protein (R01625, EC 2.7.8.7). Catalysed by holo-[acyl-carrier protein] synthase: acpS (CKL_3584).

Other genes on the map:
- acp1 (CKL_0103): Acp1 [K02078]
- CKL_1395: Hypothetical protein [K02078]
- acp2 (CKL_3027): Acp2 [K02078]
